IMP biosynthesis via de novo pathway in Thiothrix nivea DSM 5205

Class: Purine metabolism. Proteins placed by automatic annotation (unreviewed entries).

Sub-pathway: IMP from 5-formamido-1-(5-phospho-D-ribosyl)imidazole-4-carboxamide
Step 1 of 1: IMP cyclohydrolase (EC 3.5.4.10); phosphoribosylaminoimidazolecarboxamide formyltransferase (EC 2.1.2.3). Genes: purH (Thini_1377, A0A656HAF0)
  IMP + H2O = 5-formamido-1-(5-phospho-D-ribosyl)imidazole-4-carboxamide [RHEA:18445]
  (6R)-10-formyltetrahydrofolate + 5-amino-1-(5-phospho-beta-D-ribosyl)imidazole-4-carboxamide = 5-formamido-1-(5-phospho-D-ribosyl)imidazole-4-carboxamide + (6S)-5,6,7,8-tetrahydrofolate [RHEA:22192]

Sub-pathway: N(1)-(5-phospho-D-ribosyl)glycinamide from 5-phospho-alpha-D-ribose 1-diphosphate
Step 1 of 2: amidophosphoribosyltransferase (EC 2.4.2.14). Genes: purF (Thini_1340, A0A656HCQ4)
  5-phospho-beta-D-ribosylamine + L-glutamate + diphosphate = 5-phospho-alpha-D-ribose 1-diphosphate + L-glutamine + H2O [RHEA:14905]
Step 2 of 2: phosphoribosylamine--glycine ligase (EC 6.3.4.13). Genes: purD (Thini_2934, A0A656HJ87)
  5-phospho-beta-D-ribosylamine + glycine + ATP = N(1)-(5-phospho-beta-D-ribosyl)glycinamide + ADP + phosphate + H(+) [RHEA:17453]

Sub-pathway: N(2)-formyl-N(1)-(5-phospho-D-ribosyl)glycinamide from N(1)-(5-phospho-D-ribosyl)glycinamide (10-formyl THF route)
Step 1 of 1: phosphoribosylglycinamide formyltransferase 1 (EC 2.1.2.2). Genes: purN (Thini_0531, A0A656HDB8)
  N(1)-(5-phospho-beta-D-ribosyl)glycinamide + (6R)-10-formyltetrahydrofolate = N(2)-formyl-N(1)-(5-phospho-beta-D-ribosyl)glycinamide + (6S)-5,6,7,8-tetrahydrofolate + H(+) [RHEA:15053]

Sub-pathway: N(2)-formyl-N(1)-(5-phospho-D-ribosyl)glycinamide from N(1)-(5-phospho-D-ribosyl)glycinamide (formate route)
Step 1 of 1: phosphoribosylglycinamide formyltransferase 2 (EC 6.3.1.21). Genes: purT (Thini_2538, A0A656HD58)
  N(1)-(5-phospho-beta-D-ribosyl)glycinamide + formate + ATP = N(2)-formyl-N(1)-(5-phospho-beta-D-ribosyl)glycinamide + ADP + phosphate + H(+) [RHEA:24829]

Sub-pathway: 5-amino-1-(5-phospho-D-ribosyl)imidazole from N(2)-formyl-N(1)-(5-phospho-D-ribosyl)glycinamide
Step 1 of 2: phosphoribosylformylglycinamidine synthase (EC 6.3.5.3). Genes: purL (Thini_0221, A0A656H9T6)
  N(2)-formyl-N(1)-(5-phospho-beta-D-ribosyl)glycinamide + L-glutamine + ATP + H2O = 2-formamido-N(1)-(5-O-phospho-beta-D-ribosyl)acetamidine + L-glutamate + ADP + phosphate + H(+) [RHEA:17129]
Step 2 of 2: phosphoribosylformylglycinamidine cyclo-ligase (EC 6.3.3.1). Genes: purM (Thini_0530, A0A656H9E2)
  2-formamido-N(1)-(5-O-phospho-beta-D-ribosyl)acetamidine + ATP = 5-amino-1-(5-phospho-beta-D-ribosyl)imidazole + ADP + phosphate + H(+) [RHEA:23032]

Sub-pathway: 5-amino-1-(5-phospho-D-ribosyl)imidazole-4-carboxylate from 5-amino-1-(5-phospho-D-ribosyl)imidazole (N5-CAIR route)
Step 1 of 2: 5-(carboxyamino)imidazole ribonucleotide synthase (EC 6.3.4.18). Genes: purK (Thini_2666, A0A656HGQ3)
  5-amino-1-(5-phospho-beta-D-ribosyl)imidazole + hydrogencarbonate + ATP = 5-carboxyamino-1-(5-phospho-D-ribosyl)imidazole + ADP + phosphate + 2 H(+) [RHEA:19317]
Step 2 of 2: 5-(carboxyamino)imidazole ribonucleotide mutase (EC 5.4.99.18). Genes: purE (Thini_2665, A0A656HFQ3)
  5-carboxyamino-1-(5-phospho-D-ribosyl)imidazole + H(+) = 5-amino-1-(5-phospho-D-ribosyl)imidazole-4-carboxylate [RHEA:13193]

Sub-pathway: 5-amino-1-(5-phospho-D-ribosyl)imidazole-4-carboxamide from 5-amino-1-(5-phospho-D-ribosyl)imidazole-4-carboxylate
Step 1 of 2: phosphoribosylaminoimidazolesuccinocarboxamide synthase (EC 6.3.2.6). Genes: purC (Thini_2664, A0A656HG68)
  5-amino-1-(5-phospho-D-ribosyl)imidazole-4-carboxylate + L-aspartate + ATP = (2S)-2-[5-amino-1-(5-phospho-beta-D-ribosyl)imidazole-4-carboxamido]succinate + ADP + phosphate + 2 H(+) [RHEA:22628]
Step 2 of 2: adenylosuccinate lyase (EC 4.3.2.2). Genes: Thini_0639 (A0A656HCU6)
  N(6)-(1,2-dicarboxyethyl)-AMP = fumarate + AMP [RHEA:16853]
  (2S)-2-[5-amino-1-(5-phospho-beta-D-ribosyl)imidazole-4-carboxamido]succinate = 5-amino-1-(5-phospho-beta-D-ribosyl)imidazole-4-carboxamide + fumarate [RHEA:23920]

Sub-pathway: formate from 10-formyl-5,6,7,8-tetrahydrofolate
Step 1 of 1: formyltetrahydrofolate deformylase (EC 3.5.1.10). Genes: purU (Thini_2805, A0A656HGK5)
  (6R)-10-formyltetrahydrofolate + H2O = (6S)-5,6,7,8-tetrahydrofolate + formate + H(+) [RHEA:19833]
